3-deoxy-D-manno-octulosonate biosynthesis in Fontimonas thermophila

Class: Carbohydrate biosynthesis. Proteins placed by automatic annotation (unreviewed entries).

Sub-pathway: 3-deoxy-D-manno-octulosonate from D-ribulose 5-phosphate
Step 2 of 3: 3-deoxy-8-phosphooctulonate synthase (EC 2.5.1.55). Genes: kdsA (SAMN04488120_10226, A0A1I2HPB9)
  D-arabinose 5-phosphate + phosphoenolpyruvate + H2O = 3-deoxy-alpha-D-manno-2-octulosonate-8-phosphate + phosphate [RHEA:14053]
